Organism: Zea mays
Source: MapMan bin assignment (PLAZA 5.0)

Genes assigned to this bin (1):
- LOC100191450 (uncharacterized LOC100191450)

MapMan bin: Cell cycle organisation > cytokinesis > phragmoplast microtubule organization > microtubule-associated protein (MAP65-3)
Identifier: 13.4.3.5
Parent bin: Cell cycle organisation > cytokinesis > phragmoplast microtubule organization
